Valine, leucine and isoleucine biosynthesis - Mus musculus (house mouse)
KEGG pathway mmu00290
Organism: Mus musculus (house mouse) (Eukaryotes > Animals > Mammals > Rodents)
Class: Metabolism > Amino acid metabolism

[Reactions]
  3-Methyl-2-oxobutanoic acid => L-Valine. L-Valine + 2-Oxoglutarate <=> 3-Methyl-2-oxobutanoic acid + L-Glutamate (R01214, EC 2.6.1.42). Catalysed by branched-chain amino acid aminotransferase: Bcat1 (12035), Bcat2 (12036).
  (S)-3-Methyl-2-oxopentanoic acid => L-Isoleucine. L-Isoleucine + 2-Oxoglutarate <=> (S)-3-Methyl-2-oxopentanoic acid + L-Glutamate (R02199, EC 2.6.1.42). Catalysed by branched-chain amino acid aminotransferase: Bcat1, Bcat2.
  L-Threonine => 2-Oxobutanoate. L-Threonine <=> 2-Oxobutanoate + Ammonia (R00996, EC 4.3.1.19). Catalysed by L-serine/L-threonine ammonia-lyase: Sds (231691), Sdsl (257635).
  L-Leucine <=> 4-Methyl-2-oxopentanoate. L-Leucine + 2-Oxoglutarate <=> 4-Methyl-2-oxopentanoate + L-Glutamate (R01090, EC 2.6.1.42). Catalysed by branched-chain amino acid aminotransferase: Bcat1, Bcat2.

[Compounds on the reference map, across all species]
Pyruvate; Acetyl-CoA; 2-Oxobutanoate; L-Leucine; 3-Methyl-2-oxobutanoic acid; L-Valine; L-Threonine; 4-Methyl-2-oxopentanoate; L-Isoleucine; (S)-3-Methyl-2-oxopentanoic acid; 2-Methylmaleate; alpha-Isopropylmalate; (R)-2-Methylmalate; 2-Isopropylmaleate; 3-Hydroxy-3-methyl-2-oxobutanoic acid; (2S)-2-Isopropyl-3-oxosuccinate; (R)-2,3-Dihydroxy-3-methylbutanoate; (2R,3S)-3-Isopropylmalate; (S)-2-Aceto-2-hydroxybutanoate; (R)-2,3-Dihydroxy-3-methylpentanoate; (S)-2-Acetolactate; D-erythro-3-Methylmalate; (R)-3-Hydroxy-3-methyl-2-oxopentanoate

[Related pathways]
  Glycine, serine and threonine metabolism; Valine, leucine and isoleucine degradation; Pyruvate metabolism

[References]
  Xu H et al. Isoleucine biosynthesis in Leptospira interrogans serotype lai strain 56601 proceeds via a threonine-independent pathway. J Bacteriol 186:5400-9 (2004) doi:10.1128/JB.186.16.5400-5409.2004
